Staphylococcus sp. MZ3
======================

Carbohydrate-active enzymes of this genome, by CAZy family (locus or protein name [GenBank protein]).
Taxonomy ID: 2836364
Lineage: cellular organisms; Bacteria; Bacillati; Bacillota; Bacilli; Caryophanales; Staphylococcaceae; Staphylococcus; unclassified Staphylococcus
Glycoside Hydrolases (GH) in 15 proteins; GlycosylTransferases (GT) in 20 proteins; Polysaccharide Lyases (PL) in 1 proteins; Carbohydrate Esterases (CE) in 2 proteins; Carbohydrate-Binding Modules (CBM) in 6 proteins

GH1 (2): KI230_01210 [QWC02269.1]; KI230_11020 (LacG) [QWC01532.1]
GH13 (2): KI230_02200 (TreC) [QWC02453.1]; KI230_07535 [QWC00920.1]
GH32 (1): KI230_10200 [QWC01385.1]
GH73 (6): KI230_09135 [QWC01222.1]; KI230_05130 [QWC03000.1]; KI230_04410 [QWC02861.1]; KI230_13375 [QWC01984.1]; KI230_08945 [QWC01190.1]; KI230_11585 [QWC01641.1]
GH170 (1): KI230_00850 [QWC02200.1]
GHnc (3): KI230_12960 (IsaA) [QWC01905.1]; KI230_10510 (SceD) [QWC01442.1]; KI230_00405 [QWC02119.1]
GT2 (4): KI230_01170 (TarS) [QWC02261.1]; KI230_13485 (PgaC) [QWC02005.1]; KI230_03155 [QWC02618.1]; KI230_03480 (CsbB) [QWC02681.1]
GT4 (6): KI230_07275 (BshA) [QWC00870.1]; KI230_00550 [QWC02146.1]; KI230_05040 (fragment) [QWC02982.1]; KI230_02770 [QWC02544.1]; KI230_13395 (GtfA) [QWC01988.1]; KI230_02775 [QWC02545.1]
GT8 (1): KI230_13390 (GtfB) [QWC01987.1]
GT26 (1): KI230_03135 [QWC02614.1]
GT28 (2): KI230_07070 [QWC00833.1]; KI230_04930 [QWC02964.1]
GT51 (3): KI230_08705 [QWC01143.1]; KI230_09740 (SgtB) [QWC01299.1]; KI230_07235 [QWC00862.1]
GT119 (2): KI230_05440 (FtsW) [QWC03062.1]; KI230_10455 [QWC01431.1]
GTnc (1): KI230_00680 (Cap8H) [QWC02171.1]
PL8 (1): KI230_11100 [QWC01546.1]
CE4 (1): KI230_13495 (IcaB) [QWC02007.1]
CE9 (1): KI230_03465 (NagA) [QWC02678.1]
CBM50 (4): KI230_06135 [QWC03196.1]; KI230_07395 (EbpS) [QWC00893.1]; KI230_00455 (SpA) [QWC02127.1]; KI230_03755 [QWC02735.1]
CBM50+CBM50 (1): KI230_03280 [QWC02643.1]
CBM50+CBM50+CBM50 (1): KI230_02145 (AaA) [QWC02443.1]